Organism: Gossypium hirsutum
Source: MapMan bin assignment (PLAZA 5.0)

Genes assigned to this bin (9):
Gohir.A08G139400, Gohir.A09G190400, Gohir.A09G245300, Gohir.A12G097500, Gohir.A12G236800, Gohir.D08G160400, Gohir.D09G246200, Gohir.D12G100500, Gohir.D12G238000

MapMan bin: Nucleotide metabolism > deoxynucleotides > salvage pathway > nucleoside diphosphate kinase
Identifier: 6.3.2.4
Parent bin: Nucleotide metabolism > deoxynucleotides > salvage pathway
